Organism: Devosia riboflavina. Proteins placed by automatic annotation (unreviewed entries).

Sub-pathway: L-threonine from L-aspartate
Step 1 of 5: aspartate kinase (EC 2.7.2.4). Genes: JP75_17385 (A0A087LZ34)
  L-aspartate + ATP = 4-phospho-L-aspartate + ADP [RHEA:23776]
Step 2 of 5: aspartate-semialdehyde dehydrogenase (EC 1.2.1.11). Genes: asd (JP75_16665, A0A087M013)
  L-aspartate 4-semialdehyde + phosphate + NADP(+) = 4-phospho-L-aspartate + NADPH + H(+) [RHEA:24284]
Step 5 of 5: threonine synthase (EC 4.2.3.1). Genes: JP75_24860 (A0A087LU55)
  O-phospho-L-homoserine + H2O = L-threonine + phosphate [RHEA:10840]

Not placed at a step:
Other members. Genes: JP75_09175 (A0A087M474)

Pathway: L-threonine biosynthesis (amino-acid biosynthesis) in Devosia riboflavina.
